Regulation of actin cytoskeleton - Sphaerodactylus townsendi (Townsend's least gecko)
KEGG pathway stow04810
Organism: Sphaerodactylus townsendi (Townsend's least gecko) (Eukaryotes > Animals > Reptiles > Squamata)
The steps and any description are KEGG's general ones. This genome's genes are matched to them by orthology.
Class: Cellular Processes > Cell motility

[Interactions and regulation (reference wiring, genes placed by orthology)]
* 1-Acyl-sn-glycerol 3-phosphate activates LPAR1 group (LPAR1, LPAR2, LPAR4, LPAR5, 125432458 [LPAR4]).
* LPAR1 group activates GNA12/GNA13.
* GNA12/GNA13 activates ARHGEF1/ARHGEF12.
* ARHGEF1/ARHGEF12 activates RHOA/125429442 [RHOA].
* RHOA/125429442 [RHOA] activates ROCK1/ROCK2 and DIAPH1/DIAPH2.
* RHOA/125429442 [RHOA] inhibits RAC1/RAC2/RAC3.
* RAC1/RAC2/RAC3 activates IQGAP1/IQGAP2/125436915 [IQGAP2_3], BAIAP2/125445026 [BAIAP2] and PAK2 group (PAK2, PAK3, PAK4, PAK5, PAK6).
* RAC1/RAC2/RAC3 inhibits the complex of ABI2 + NCKAP1/NCKAP1L + CYFIP2/CYFIP1.
* PAK2 group phosphorylates ARHGEF6/ARHGEF7 and LIMK1/LIMK2.
* PAK2 group inhibits MYLK group (MYLK, MYLK2, MYLK4, MYLK3) by phosphorylation.
* ARHGEF6/ARHGEF7 activates GIT1 and RAC1/RAC2/RAC3.
* ARHGEF6/ARHGEF7 inhibits ARHGEF1/ARHGEF12.
* GIT1 inhibits TGFB1I1.
* MYLK group phosphorylates MYL5 group (MYL5, MYL7, MYL9, MYL10, MYL11, 125438809 [MYL12]).
* LIMK1/LIMK2 inhibits CFL2/CFL1/125439170 [CFL] by phosphorylation.
* The complex of ABI2 + NCKAP1/NCKAP1L + CYFIP2/CYFIP1 inhibits the complex of WASF1 + BRK1.
* The complex of WASF1 + BRK1 activates ACTR2 group (ACTR2, ACTR3, ACTR3B, ARPC1A, ARPC1B, ARPC2, ARPC3, ARPC4, ARPC5, ARPC5L, 125443377 [ACTR2]).
* BAIAP2/125445026 [BAIAP2] activates WASF2.
* WASF2 activates ACTR2 group.
* ROCK1/ROCK2 activates MYL5 group.
* ROCK1/ROCK2 phosphorylates SLC9A1, PIP5K1B group (PIP5K1B, PIP5K1A, PIP4K2C, PIP4K2A, PIP4K2B, PIKFYVE, 125438210 [PIP5K]) and LIMK1/LIMK2.
* ROCK1/ROCK2 inhibits PPP1CA group (PPP1CA, PPP1CB, PPP1CC, PPP1R12A, PPP1R12B, PPP1R12C) by phosphorylation.
* PIP5K1B group is linked to VCL and ACTN1 via 1-Phosphatidyl-D-myo-inositol 4,5-bisphosphate/1-Phosphatidyl-1D-myo-inositol 3,4-bisphosphate.
* SLC9A1 activates EZR/RDX/MSN.
* PPP1CA group inhibits MYL5 group by dephosphorylation.
* DIAPH1/DIAPH2 activates PFN3 group (PFN3, PFN1, PFN2, PFN4).
* CXCL12 activates CXCR4.
* CXCR4 activates GNA12/GNA13.
* F2 activates 125436971 [F2R]/125437278 [F2R].
* 125436971 [F2R]/125437278 [F2R] activates GNA12/GNA13.
* INS/125426313 [INS] activates EGFR group (EGFR, FGFR1, FGFR2, FGFR4, PDGFRA, PDGFRB, 125436335 [INSRR], 125437836 [FGFR3]).
* EGFR group activates SOS1/SOS2.
* SOS1/SOS2 activates HRAS group (HRAS, KRAS, NRAS, RRAS2, RRAS, MRAS, 125444900 [KRAS]).
* HRAS group activates ARAF group (ARAF, BRAF, RAF1, MOS), PIK3CB group (PIK3CB, PIK3CA, PIK3CD, PIK3R3, PIK3R1, 125444496 [PIK3CA_B_D], 125432754 [PIK3R1_2_3]) and ARHGEF6.
* ARAF group phosphorylates MAP2K2.
* MAP2K2 phosphorylates MAPK3.
* MAPK3 inhibits ROCK1/ROCK2 by phosphorylation.
* ARHGEF6 activates RAC1/RAC2/RAC3.
* EGF group (EGF, FGF1, FGF2, FGF7, FGF3, FGF4, FGF9, FGF22, FGF18, FGF10, FGF8, FGF5, FGF20, FGF17, FGF16, FGF6, FGF19, FGF23, PDGFA, PDGFB, PDGFD, PDGFC, 125445088 [FGF21]) activates EGFR group.
* FN1 activates ITGA1 group (ITGA1, ITGA2, ITGA2B, ITGA3, ITGA4, ITGA6, ITGA7, ITGA8, ITGA9, ITGA10, ITGA11, ITGAV, ITGAE, ITGB1, ITGB3, ITGB4, ITGB5, ITGB6, ITGB7, ITGB8, 125444311 [ITGAL]).
* ITGA1 group activates SRC and the complex of CRKL/CRK/125444678 [CRK] + BCAR1.
* SRC phosphorylates ARHGAP35.
* ARHGAP35 inhibits RHOA/125429442 [RHOA].
* The complex of CRKL/CRK/125444678 [CRK] + BCAR1 activates DOCK1.
* DOCK1 activates RAC1/RAC2/RAC3.
* Acetylcholine activates BDKRB2 group (BDKRB2, CHRM1, CHRM2, CHRM3, CHRM4, CHRM5).
* BDKRB2 group activates GNG12.
* GNG12 activates FGD1/FGD3 and PAK2 group.
* FGD1/FGD3 activates CDC42.
* CDC42 activates PAK2 group, IQGAP1/IQGAP2/125436915 [IQGAP2_3], DIAPH3 and WASL.
* DIAPH3 activates BAIAP2/125445026 [BAIAP2].
* BAIAP2/125445026 [BAIAP2] activates ENAH.
* WASL activates ACTR2 group.
* KNG1 activates BDKRB2 group.
* C5 group (C5, C7, C8A, C8B, C8G, C9, 125437156 [C6]) activates AKT3/AKT1.
* AKT3/AKT1 activates RGCC/125442793 [RGCC] by phosphorylation.
* RGCC/125442793 [RGCC] activates RHOA/125429442 [RHOA].
* VAV1 group (VAV1, VAV3, VAV2, TIAM1) is linked to PIK3CB group via Phosphatidylinositol-3,4,5-trisphosphate.
* VAV1 group activates RAC1/RAC2/RAC3.
* APC2/APC activates SPATA13/125437562 [ARHGEF4_29].
* SPATA13/125437562 [ARHGEF4_29] activates RAC1/RAC2/RAC3.
* ACTG1 group (ACTG1, ACTB, 125424584 [ACTB_G1], 125432758 [ACTB_G1], 125437841 [ACTB_G1], 125437843 [ACTB_G1]) binds ACTR2 group.
* CYRIA/CYRIB/125435159 [CYRI] inhibits RAC1/RAC2/RAC3.
* ACTG1 group binds CFL2/CFL1/125439170 [CFL], PFN3 group and TMSB4X.
* SSH3/SSH1/SSH2 dephosphorylates CFL2/CFL1/125439170 [CFL].
* MYH10 group (MYH10, MYH11, MYH9, 125444590 [MYH9s]) binds ACTG1 group and MYL5 group.
* VCL is linked to PIP5K1B group via 1-Phosphatidyl-D-myo-inositol 4,5-bisphosphate/1-Phosphatidyl-1D-myo-inositol 3,4-bisphosphate.
* PIP5K1B group inhibits SCIN/GSN.

[Genes]
* PIP5K1B (125436783): phosphatidylinositol 4-phosphate 5-kinase type-1 beta isoform X1 [K00889; EC 2.7.1.68]
* 125438210: LOW QUALITY PROTEIN: phosphatidylinositol 4-phosphate 5-kinase type-1 gamma-like [K00889; EC 2.7.1.68]
* PIP5K1A (125440768): phosphatidylinositol 4-phosphate 5-kinase type-1 alpha isoform X1 [K00889; EC 2.7.1.68]
* MYLK (125427209): myosin light chain kinase, smooth muscle isoform X1 [K00907; EC 2.7.11.18]
* MYLK2 (125433536): myosin light chain kinase 2, skeletal/cardiac muscle [K00907; EC 2.7.11.18]
* MYLK4 (125438688): myosin light chain kinase family member 4 isoform X1 [K00907; EC 2.7.11.18]
* MYLK3 (125443835): LOW QUALITY PROTEIN: myosin light chain kinase 3 [K00907; EC 2.7.11.18]
* PIP4K2C (125429645): phosphatidylinositol 5-phosphate 4-kinase type-2 gamma isoform X1 [K00920; EC 2.7.1.149]
* PIP4K2A (125441053): phosphatidylinositol 5-phosphate 4-kinase type-2 alpha isoform X1 [K00920; EC 2.7.1.149]
* PIP4K2B (125445208): LOW QUALITY PROTEIN: phosphatidylinositol 5-phosphate 4-kinase type-2 beta [K00920; EC 2.7.1.149]
* PIKFYVE (125426726): 1-phosphatidylinositol 3-phosphate 5-kinase [K00921; EC 2.7.1.150]
* PIK3CB (125437957): phosphatidylinositol 4,5-bisphosphate 3-kinase catalytic subunit beta isoform [K00922; EC 2.7.1.153]
* PIK3CA (125438330): LOW QUALITY PROTEIN: phosphatidylinositol 4,5-bisphosphate 3-kinase catalytic subunit alpha isoform [K00922; EC 2.7.1.153]
* 125444496: phosphatidylinositol 4,5-bisphosphate 3-kinase catalytic subunit alpha isoform-like isoform X1 [K00922; EC 2.7.1.153]
* PIK3CD (125445925): LOW QUALITY PROTEIN: phosphatidylinositol 4,5-bisphosphate 3-kinase catalytic subunit delta isoform [K00922; EC 2.7.1.153]
* F2 (125427507): prothrombin [K01313; EC 3.4.21.5]
* APC2 (125432348): LOW QUALITY PROTEIN: adenomatous polyposis coli protein 2 [K02085]
* APC (125436511): adenomatous polyposis coli protein isoform X1 [K02085]
* 125432754: phosphatidylinositol 3-kinase regulatory subunit beta-like [K02649]
* PIK3R3 (125433242): phosphatidylinositol 3-kinase regulatory subunit gamma [K02649]
* PIK3R1 (125436164): phosphatidylinositol 3-kinase regulatory subunit alpha isoform X1 [K02649]
* HRAS (125426937): GTPase HRas [K02833]
* SOS1 (125424526): son of sevenless homolog 1 isoform X1 [K03099]
* SOS2 (125427095): son of sevenless homolog 2 [K03099]
* KNG1 (125438505): kininogen-1 [K03898]
* 125436971: proteinase-activated receptor 1-like [K03914]
* 125437278: proteinase-activated receptor 1-like [K03914]
* BDKRB2 (125425806): B2 bradykinin receptor [K03916]
* C5 (125441532): LOW QUALITY PROTEIN: complement C5 [K03994]
* 125437156: complement component C6-like [K03995]
* C7 (125437157): complement component 7 [K03996]
* C8A (125433499): complement component 8 subunit alpha [K03997]
* C8B (125433978): complement component 8 subunit beta [K03998]
* C8G (125442253): complement component 8 subunit gamma [K03999]
* C9 (125436738): complement component 9 [K04000]
* CHRM1 (125425966): muscarinic acetylcholine receptor M1 [K04129]
* CHRM2 (125434974): muscarinic acetylcholine receptor M2 isoform X1 [K04130]
* CHRM3 (125426818): muscarinic acetylcholine receptor M3 [K04131]
* CHRM4 (125427438): muscarinic acetylcholine receptor M4 [K04132]
* CHRM5 (125426119): muscarinic acetylcholine receptor M5 [K04133]
* CXCR4 (125425697): C-X-C chemokine receptor type 4 [K04189]
* 125432458: lysophosphatidic acid receptor 6-like [K04275]
* LPAR4 (125443149): lysophosphatidic acid receptor 4 [K04275]
* LPAR1 (125436455): lysophosphatidic acid receptor 1 [K04289]
* LPAR2 (125430038): lysophosphatidic acid receptor 2 [K04291]
* GNA12 (125431108): guanine nucleotide-binding protein subunit alpha-12 [K04346]
* GNG12 (125432819): guanine nucleotide-binding protein G(I)/G(S)/G(O) subunit gamma-12 [K04347]
* EGF (125439707): pro-epidermal growth factor isoform X1 [K04357]
* FGF7 (125424505): fibroblast growth factor [K04358]
* FGF3 (125426902): fibroblast growth factor [K04358]
* FGF4 (125427363): fibroblast growth factor [K04358]
* FGF9 (125431807): fibroblast growth factor [K04358]
* FGF22 (125433263): fibroblast growth factor [K04358]
* FGF18 (125434555): fibroblast growth factor [K04358]
* FGF10 (125436795): fibroblast growth factor [K04358]
* FGF8 (125437366): fibroblast growth factor [K04358]
* FGF5 (125439645): fibroblast growth factor [K04358]
* FGF20 (125440176): fibroblast growth factor [K04358]
* FGF17 (125442056): fibroblast growth factor [K04358]
* FGF16 (125442806): fibroblast growth factor [K04358]
* FGF6 (125443277): fibroblast growth factor [K04358]
* PDGFA (125431785): platelet-derived growth factor subunit A [K04359]
* EGFR (125440695): epidermal growth factor receptor isoform X1 [K04361; EC 2.7.10.1]
* FGFR1 (125441423): fibroblast growth factor receptor 1 isoform X1 [K04362; EC 2.7.10.1]
* PDGFRA (125440368): platelet-derived growth factor receptor alpha [K04363; EC 2.7.10.1]
* BRAF (125434335): serine/threonine-protein kinase B-raf isoform X1 [K04365; EC 2.7.11.1]
* RAF1 (125429531): RAF proto-oncogene serine/threonine-protein kinase isoform X1 [K04366; EC 2.7.11.1]
* MOS (125439316): LOW QUALITY PROTEIN: proto-oncogene serine/threonine-protein kinase mos [K04367; EC 2.7.11.1]
* MAP2K2 (125432678): dual specificity mitogen-activated protein kinase kinase 2 [K04369; EC 2.7.12.2]
* MAPK3 (125444669): mitogen-activated protein kinase 3 [K04371; EC 2.7.11.24]
* RAC1 (125430903): ras-related C3 botulinum toxin substrate 1 [K04392]
* CDC42 (125445651): cell division control protein 42 homolog isoform X1 [K04393]
* PAK2 (125437706): serine/threonine-protein kinase PAK 2 [K04410; EC 2.7.11.1]
* CRKL (125442799): crk-like protein isoform X1 [K04438]
* 125444678: crk-like protein [K04438]
* CRK (125445863): adapter molecule crk isoform X1 [K04438]
* AKT3 (125426629): RAC-gamma serine/threonine-protein kinase [K04456; EC 2.7.11.1]
* AKT1 (125426854): RAC-alpha serine/threonine-protein kinase [K04456; EC 2.7.11.1]
* RHOA (125429059): transforming protein RhoA [K04513]
* 125429442: transforming protein RhoA-like [K04513]
* ROCK1 (125438730): rho-associated protein kinase 1 isoform X1 [K04514; EC 2.7.11.39]
* 125426313: insulin-like [K04526]
* INS (125426951): insulin [K04526]
* GNA13 (125428521): guanine nucleotide-binding protein subunit alpha-13 [K04639]
* 125436335: LOW QUALITY PROTEIN: insulin receptor-related protein-like [K05086; EC 2.7.10.1]
* PDGFRB (125429083): platelet-derived growth factor receptor beta [K05089; EC 2.7.10.1]
* FGFR2 (125438245): fibroblast growth factor receptor 2 isoform X1 [K05093; EC 2.7.10.1]
* 125437836: fibroblast growth factor receptor 3-like [K05094; EC 2.7.10.1]
* FGFR4 (125428948): fibroblast growth factor receptor 4 isoform X1 [K05095; EC 2.7.10.1]
* PDGFD (125431530): platelet-derived growth factor D isoform X1 [K05450]
* PDGFC (125440228): platelet-derived growth factor C [K05450]
* BAIAP2 (125428426): BAI1-associated protein 2 [K05627]
* 125445026: BAI1-associated protein 2 [K05627]
* 125424584: actin, clone 302-like [K05692]
* ACTG1 (125429156): actin, cytoplasmic 2 [K05692]
* ACTB (125431726): actin, cytoplasmic 1 [K05692]
* 125432758: actin-like [K05692]
* 125437841: actin, clone 302-like [K05692]
* 125437843: actin, clone 302-like [K05692]
* ACTN1 (125426045): alpha-actinin-1 isoform X1 [K05699]
* VCL (125436229): vinculin isoform X1 [K05700]
* SRC (125432635): proto-oncogene tyrosine-protein kinase Src isoform X1 [K05704; EC 2.7.10.2]
* FN1 (125425836): fibronectin [K05717]
* 125444311: integrin alpha L [K05718]
* ITGB1 (125440489): integrin beta-1 [K05719]
* FGD1 (125429706): FYVE, RhoGEF and PH domain containing 1 [K05720]
* FGD3 (125429497): FYVE, RhoGEF and PH domain containing 3 [K05722]
* BCAR1 (125443644): breast cancer anti-estrogen resistance protein 1 [K05726]
* ARHGEF6 (125442668): Rho guanine nucleotide exchange factor 6 [K05729]
* VAV1 (125427954): proto-oncogene vav [K05730]
* VAV3 (125432956): guanine nucleotide exchange factor VAV3 isoform X1 [K05730]
* VAV2 (125441577): guanine nucleotide exchange factor VAV2 [K05730]
* TIAM1 (125430698): T-lymphoma invasion and metastasis-inducing protein 1 [K05731]
* ARHGAP35 (125434711): rho GTPase-activating protein 35 [K05732]
* PAK3 (125442923): LOW QUALITY PROTEIN: serine/threonine-protein kinase PAK 3 [K05733; EC 2.7.11.1]
* PAK4 (125434229): serine/threonine-protein kinase PAK 4 isoform X1 [K05734; EC 2.7.11.1]
* PAK6 (125427346): serine/threonine-protein kinase PAK 6 [K05735; EC 2.7.11.1]
* PAK5 (125435070): serine/threonine-protein kinase PAK 5 isoform X1 [K05736; EC 2.7.11.1]
* GIT1 (125445861): G protein-coupled receptor kinase interactor 1 [K05737]
* DIAPH1 (125443796): protein diaphanous homolog 1 [K05740]
* DIAPH2 (125442969): diaphanous 2 [K05741]
* SLC9A1 (125434756): sodium/hydrogen exchanger 1 isoform X1 [K05742]
* LIMK1 (125446073): LIM domain kinase 1 isoform X1 [K05743; EC 2.7.11.1]
* LIMK2 (125442784): LIM domain kinase 2 isoform X1 [K05744; EC 2.7.11.1]
* DIAPH3 (125431796): diaphanous 3 [K05745]
* ENAH (125437667): enabled [K05746]
* WASF2 (125434682): WAS protein family, member 2 [K05748]
* CYFIP2 (125428218): cytoplasmic FMR1-interacting protein 2 [K05749]
* CYFIP1 (125430616): cytoplasmic FMR1-interacting protein 1 [K05749]
* NCKAP1 (125426999): nck-associated protein 1 isoform X1 [K05750]
* NCKAP1L (125428009): nck-associated protein 1-like [K05750]
* ABI2 (125425897): abl interactor 2 [K05751]
* BRK1 (125430128): protein BRICK1 [K05752]
* WASF1 (125430713): WAS protein family, member 1 [K05753]
* ARPC5 (125425045): actin-related protein 2/3 complex subunit 5 [K05754]
* ARPC5L (125441908): actin-related protein 2/3 complex subunit 5-like protein [K05754]
* ARPC4 (125428484): actin-related protein 2/3 complex subunit 4 [K05755]
* ARPC3 (125442499): actin-related protein 2/3 complex subunit 3 [K05756]
* ARPC1A (125430835): actin-related protein 2/3 complex subunit 1A [K05757]
* ARPC1B (125430836): actin-related protein 2/3 complex subunit 1B [K05757]
* ARPC2 (125426631): actin-related protein 2/3 complex subunit 2 [K05758]
* PFN3 (125434029): profilin-3 [K05759]
* PFN1 (125436046): profilin-1 [K05759]
* PFN2 (125437482): profilin-2 isoform X1 [K05759]
* PFN4 (125445820): profilin-4 [K05759]
* TGFB1I1 (125444312): transforming growth factor beta-1-induced transcript 1 protein [K05760]
* RDX (125430745): radixin [K05762]
* MSN (125425321): moesin [K05763]
* TMSB4X (125431653): thymosin, beta 4 [K05764]
* CFL2 (125426626): cofilin [K05765]
* 125439170: cofilin [K05765]
* CFL1 (125443014): cofilin [K05765]
* SSH3 (125426895): protein phosphatase Slingshot homolog 3 isoform X1 [K05766; EC 3.1.3.16, 3.1.3.48]
* SSH1 (125442512): LOW QUALITY PROTEIN: protein phosphatase Slingshot homolog 1 [K05766; EC 3.1.3.16, 3.1.3.48]
* SSH2 (125445638): protein phosphatase Slingshot homolog 2 isoform X1 [K05766; EC 3.1.3.16, 3.1.3.48]
* IQGAP2 (125436741): Ras GTPase-activating-like protein IQGAP2/3 [K05767]
* 125436915: Ras GTPase-activating-like protein IQGAP2/3 [K05767]
* SCIN (125441089): gelsolin [K05768]
* GSN (125441844): gelsolin [K05768]
* SPATA13 (125431510): Rho guanine nucleotide exchange factor 4/29 [K05769]
* 125437562: Rho guanine nucleotide exchange factor 4/29 [K05769]
* PPP1CA (125425980): serine/threonine-protein phosphatase PP1-alpha catalytic subunit [K06269; EC 3.1.3.16]
* PPP1CB (125441803): serine/threonine-protein phosphatase PP1-beta catalytic subunit isoform X1 [K06269; EC 3.1.3.16]
* PPP1CC (125442686): serine/threonine-protein phosphatase PP1-gamma catalytic subunit [K06269; EC 3.1.3.16]
* PPP1R12A (125434445): LOW QUALITY PROTEIN: protein phosphatase 1 regulatory subunit 12A [K06270]
* ITGA2B (125443986): integrin alpha-IIb [K06476]
* ITGA1 (125436559): integrin alpha-1 [K06480]
* ITGA2 (125436042): integrin alpha-2 [K06481]
* ITGA3 (125444920): integrin alpha-3 isoform X1 [K06482]
* ITGA4 (125426006): integrin alpha-4 isoform X1 [K06483]
* ITGA6 (125425972): integrin alpha-6 isoform X1 [K06485]
* ITGAV (125426725): integrin alpha-V [K06487]
* ITGB3 (125445133): LOW QUALITY PROTEIN: integrin beta-3 [K06493]
* ITGAE (125445938): integrin alpha E [K06524]
* ITGB4 (125429564): integrin beta-4 [K06525]
* ITGA7 (125428032): integrin alpha-7 [K06583]
* ITGA8 (125441062): integrin alpha-8 [K06584]
* ITGA9 (125441198): integrin alpha-9 isoform X1 [K06585]
* ITGA10 (125424422): integrin alpha-10 isoform X1 [K06586]
* ITGA11 (125424675): integrin alpha-11 [K06587]
* ITGB5 (125425945): integrin beta-5 [K06588]
* ITGB6 (125427213): integrin beta-6 isoform X1 [K06589]
* ITGB7 (125429605): integrin beta-7 [K06590]
* ITGB8 (125440812): integrin beta-8 isoform X1 [K06591]
* ARHGEF12 (125441431): rho guanine nucleotide exchange factor 12 isoform X1 [K07532]
* KRAS (125434327): GTPase KRas isoform X1 [K07827]
* 125444900: GTPase HRas-like [K07827]
* NRAS (125433511): GTPase NRas [K07828]
* RRAS2 (125426806): Ras-related protein R-Ras2 [K07830]
* RRAS (125445197): Ras-related protein R-Ras2 [K07830]
* MRAS (125426923): Ras-related protein M-Ras [K07831]
* RAC2 (125435678): ras-related C3 botulinum toxin substrate 2 [K07860]
* RAC3 (125430253): ras-related C3 botulinum toxin substrate 3 [K07861]
* EZR (125428204): ezrin [K08007]
* LPAR5 (125436150): lysophosphatidic acid receptor 5 [K08390]
* ARAF (125429274): serine/threonine-protein kinase A-Raf [K08845; EC 2.7.11.1]
* CXCL12 (125437871): C-X-C motif chemokine 12 [K10031]
* MYH10 (125429783): myosin-10 isoform X1 [K10352]
* MYH11 (125431086): myosin-11 isoform X1 [K10352]
* MYH9 (125434387): myosin-9 isoform X1 [K10352]
* 125444590: myosin-10-like isoform X1 [K10352]
* PPP1R12B (125432776): protein phosphatase 1 regulatory subunit 12B isoform X1 [K12329]
* ARHGEF1 (125435507): rho guanine nucleotide exchange factor 1 [K12330]
* MYL5 (125436573): myosin light chain 5 [K12753]
* MYL7 (125441896): myosin regulatory light chain 2, atrial isoform [K12754]
* MYL9 (125433639): myosin regulatory light polypeptide 9 [K12755]
* MYL10 (125445758): myosin regulatory light chain 10 isoform X1 [K12756]
* 125438809: myosin regulatory light chain 2, smooth muscle minor isoform isoform X1 [K12757]
* MYL11 (125444872): myosin regulatory light chain 2, skeletal muscle isoform isoform X1 [K12758]
* DOCK1 (125437648): dedicator of cytokinesis protein 1 isoform X1 [K13708]
* ARHGEF7 (125432038): Rho guanine nucleotide exchange factor 7 [K13710]
* IQGAP1 (125424474): Ras GTPase-activating-like protein IQGAP1 [K16848]
* ACTR2 (125435357): actin-related protein 2 [K17260]
* 125443377: actin-related protein 2-B-like [K17260]
* PDGFB (125435734): platelet-derived growth factor subunit B isoform X1 [K17386]
* ROCK2 (125433814): rho-associated protein kinase 2 [K17388; EC 2.7.11.39]
* PPP1R12C (125444583): protein phosphatase 1 regulatory subunit 12C isoform X1 [K17457]
* FGF1 (125429560): fibroblast growth factor 1 [K18496]
* FGF2 (125439948): fibroblast growth factor 2 [K18497]
* ACTR3 (125426088): actin-related protein 3 [K18584]
* ACTR3B (125441145): actin-related protein 3B isoform X1 [K18584]
* FGF23 (125443322): fibroblast growth factor 23 [K22428]
* 125445088: fibroblast growth factor 21 [K22429]
* FGF19 (125426960): fibroblast growth factor 19 [K22603]
* WASL (125434676): neural Wiskott-Aldrich syndrome protein isoform X1 [K23612]
* RGCC (125432022): regulator of cell cycle RGCC [K26108]
* 125442793: regulator of cell cycle RGCC [K26108]
* CYRIA (125433918): CYFIP-related Rac1 interactor [K27976]
* 125435159: CYFIP-related Rac1 interactor [K27976]
* CYRIB (125439026): CYFIP-related Rac1 interactor [K27976]
